Clusters of the STRING functional association network
Organism: Enterobacter ludwigii
Each line gives the genes, then the name.

GCA_900068845_00542, ftsE, rsmD, GCA_900068845_00546, gppA, ydhO -> Mixed, incl. Ppx/GppA phosphatase, and Endopeptidase, NLPC/P60 domain
GCA_900068845_00451, GCA_900068845_00911, GCA_900068845_00912, GCA_900068845_00913, GCA_900068845_01061, GCA_900068845_01063, GCA_900068845_01384, GCA_900068845_01519, GCA_900068845_01760, GCA_900068845_02896, GCA_900068845_02897, GCA_900068845_02898, GCA_900068845_02899, GCA_900068845_03145, GCA_900068845_03146, GCA_900068845_03478, ywtG, GCA_900068845_04046, GCA_900068845_04047, GCA_900068845_04048, EcWSU1_02132 -> Mostly uncharacterized, incl. Domain of unknown function (DUF892), and Stress-induced bacterial acidophilic repeat motif
GCA_900068845_00451, GCA_900068845_00911, GCA_900068845_00912, GCA_900068845_00913, GCA_900068845_01061, GCA_900068845_01063, GCA_900068845_01384, GCA_900068845_02896, GCA_900068845_02898, GCA_900068845_02899, GCA_900068845_03478, ywtG -> Mixed, incl. Primosome, and Nickel/cobalt transporter regulator
GCA_900068845_00451, GCA_900068845_01384, GCA_900068845_02896, GCA_900068845_02898, GCA_900068845_02899, GCA_900068845_03478, ywtG -> Mixed, incl. Nickel/cobalt transporter regulator, and Histidine phosphatase superfamily (branch 2)
GCA_900068845_00911, GCA_900068845_00912, GCA_900068845_00913, GCA_900068845_01061, GCA_900068845_01063 -> Primosome, and Outer membrane
GCA_900068845_01519, GCA_900068845_02897, GCA_900068845_03145, GCA_900068845_03146, EcWSU1_02132 -> Domain of unknown function (DUF892), and Secondary active monocarboxylate transmembrane transporter activity
GCA_900068845_01203, GCA_900068845_01204, GCA_900068845_01205, GCA_900068845_01206, GCA_900068845_01207, GCA_900068845_02696, GCA_900068845_02697, GCA_900068845_02698, GCA_900068845_02699, GCA_900068845_02700, GCA_900068845_02701, GCA_900068845_02702, yaiA, GCA_900068845_03321, GCA_900068845_03322, GCA_900068845_03323, GCA_900068845_03324, yaiE, GCA_900068845_03326, GCA_900068845_03327, GCA_900068845_03328, GCA_900068845_04476, GCA_900068845_04477, GCA_900068845_04478, GCA_900068845_04479 -> Mixed, incl. Pilus, and Pertussis
GCA_900068845_01203, GCA_900068845_01204, GCA_900068845_01205, GCA_900068845_01206, GCA_900068845_01207, GCA_900068845_02696, GCA_900068845_02697, GCA_900068845_02698, GCA_900068845_02699, GCA_900068845_04476, GCA_900068845_04477, GCA_900068845_04478, GCA_900068845_04479 -> Pilus, and Pertussis
GCA_900068845_01203, GCA_900068845_01204, GCA_900068845_01205, GCA_900068845_01206, GCA_900068845_01207 -> Spore Coat Protein U domain, and Fimbrium biogenesis
GCA_900068845_03321, GCA_900068845_03322, GCA_900068845_03323, GCA_900068845_03324, yaiE -> Mixed, incl. Uridine phosphorylase activity, and Oligopeptide transport
GCA_900068845_01827, GCA_900068845_01828, GCA_900068845_01829, GCA_900068845_01830, GCA_900068845_01831, GCA_900068845_01832 -> Mostly uncharacterized, incl. Pfam phage integrase family
GCA_900068845_01813, GCA_900068845_01814, GCA_900068845_01815, GCA_900068845_01816, GCA_900068845_01817, GCA_900068845_01818, GCA_900068845_01819, GCA_900068845_01820, GCA_900068845_01821, GCA_900068845_01822, GCA_900068845_01823, GCA_900068845_01824, GCA_900068845_02290, GCA_900068845_02291, GCA_900068845_02292, GCA_900068845_02293, GCA_900068845_02294, GCA_900068845_02295, GCA_900068845_02296, GCA_900068845_02297, GCA_900068845_02298, GCA_900068845_02299, GCA_900068845_02300, GCA_900068845_02301, GCA_900068845_02302, GCA_900068845_02303, GCA_900068845_02304, GCA_900068845_02305, GCA_900068845_02306, GCA_900068845_02307, GCA_900068845_02308, GCA_900068845_02309, GCA_900068845_02310, GCA_900068845_02311 -> Mostly uncharacterized, incl. Single-stranded DNA binding, and Lambda Phage CIII
GCA_900068845_02290, GCA_900068845_02291, GCA_900068845_02292, GCA_900068845_02293, GCA_900068845_02294, GCA_900068845_02295, GCA_900068845_02296, GCA_900068845_02297, GCA_900068845_02298, GCA_900068845_02299, GCA_900068845_02300, GCA_900068845_02301, GCA_900068845_02302, GCA_900068845_02303, GCA_900068845_02304, GCA_900068845_02305, GCA_900068845_02306, GCA_900068845_02307, GCA_900068845_02308, GCA_900068845_02309, GCA_900068845_02310, GCA_900068845_02311 -> Mostly uncharacterized, incl. DNA recombination, and ERF superfamily
GCA_900068845_00302, trkH, GCA_900068845_00938, GCA_900068845_01031, GCA_900068845_01032, rsgA, orn, yciO, GCA_900068845_01540, cvrA, yfgC, GCA_900068845_03387, GCA_900068845_03388, GCA_900068845_03389, GCA_900068845_03392, ybaL, GCA_900068845_04113, GCA_900068845_04297, GCA_900068845_04416, yiiD, dtd, rbn, GCA_900068845_04656, typA, GCA_900068845_04672, yrdD, smg, GCA_900068845_04675, def, fmt, trkA, mscL -> Mostly uncharacterized, incl. Potassium ion transport, and Telomere recombination
GCA_900068845_02295, GCA_900068845_02296, GCA_900068845_02297, GCA_900068845_02298, GCA_900068845_02299, GCA_900068845_02300, GCA_900068845_02301, GCA_900068845_02302, GCA_900068845_02303, GCA_900068845_02304, GCA_900068845_02305, GCA_900068845_02306, GCA_900068845_02307, GCA_900068845_02308, GCA_900068845_02309, GCA_900068845_02310 -> Mostly uncharacterized, incl. ERF superfamily, and Lambda Phage CIII
GCA_900068845_02296, GCA_900068845_02297, GCA_900068845_02298, GCA_900068845_02299, GCA_900068845_02300, GCA_900068845_02301, GCA_900068845_02302 -> Mixed, incl. ERF superfamily, and Lambda Phage CIII
trkH, cvrA, GCA_900068845_03387, GCA_900068845_03388, GCA_900068845_03389, GCA_900068845_03392, ybaL, GCA_900068845_04297, GCA_900068845_04416, yiiD, dtd, rbn, GCA_900068845_04656, typA, GCA_900068845_04672, yrdD, smg, GCA_900068845_04675, def, fmt, trkA, mscL -> Mixed, incl. Potassium ion transport, and Virulence factor BrkB
GCA_900068845_02304, GCA_900068845_02305, GCA_900068845_02306, GCA_900068845_02307, GCA_900068845_02308, GCA_900068845_02309, GCA_900068845_02310 -> Mostly uncharacterized, incl. Amidase activity
trkH, cvrA, ybaL, GCA_900068845_04297, GCA_900068845_04416, GCA_900068845_04672, yrdD, smg, GCA_900068845_04675, def, fmt, trkA, mscL -> Mixed, incl. Potassium ion transport, and Telomere recombination
GCA_900068845_02290, GCA_900068845_02291, GCA_900068845_02292, GCA_900068845_02293, GCA_900068845_02294 -> Uncharacterized
GCA_900068845_04672, yrdD, smg, def, fmt -> Mixed, incl. Telomere recombination, and Formyl transferase, C-terminal
GCA_900068845_01814, GCA_900068845_01815, GCA_900068845_01816, GCA_900068845_01817, GCA_900068845_01818, GCA_900068845_01819, GCA_900068845_01820, GCA_900068845_01821, GCA_900068845_01822, GCA_900068845_01823, GCA_900068845_01824 -> Mixed, incl. Single-stranded DNA binding, and Lambda Phage CIII
GCA_900068845_01815, GCA_900068845_01816, GCA_900068845_01817, GCA_900068845_01818, GCA_900068845_01819, GCA_900068845_01820 -> Mixed, incl. ERF superfamily, and Lambda Phage CIII
GCA_900068845_02706, GCA_900068845_02707, GCA_900068845_02708, proP, GCA_900068845_04322, GCA_900068845_04323, GCA_900068845_04324, proP-2 -> Mixed, incl. Sugar transporter, conserved site
yeaG, yeaH, GCA_900068845_01594, ycgB, dsrB, GCA_900068845_01901, GCA_900068845_01902, GCA_900068845_02428, GCA_900068845_03872, GCA_900068845_03873, GCA_900068845_03956, GCA_900068845_03957, GCA_900068845_03958, GCA_900068845_03959, GCA_900068845_03960 -> Mostly uncharacterized, incl. CsbD-like, and Intermembrane lipid transfer
yeaG, yeaH, GCA_900068845_01594, ycgB, dsrB, GCA_900068845_01901, GCA_900068845_01902 -> Mixed, incl. Intermembrane lipid transfer, and Single-species biofilm formation on inanimate substrate
GCA_900068845_03956, GCA_900068845_03957, GCA_900068845_03958, GCA_900068845_03959, GCA_900068845_03960 -> Mixed, incl. CsbD-like
GCA_900068845_01739, GCA_900068845_02843, GCA_900068845_02844, GCA_900068845_02905, GCA_900068845_02906, GCA_900068845_03202, GCA_900068845_03203, GCA_900068845_03204, GCA_900068845_03838, GCA_900068845_03839, GCA_900068845_03840, GCA_900068845_03841, GCA_900068845_04504 -> Mixed, incl. Biofilm development protein YmgB/AriR, and Sulfate permease family
GCA_900068845_01739, GCA_900068845_02843, GCA_900068845_02844, GCA_900068845_03202, GCA_900068845_03203, GCA_900068845_03204 -> Mixed, incl. Biofilm development protein YmgB/AriR
trkH, cvrA, ybaL, trkA, mscL -> TrkA-C domain, and K+/H+ exchanger
GCA_900068845_02315, GCA_900068845_02317, GCA_900068845_03296, GCA_900068845_03297, GCA_900068845_03298 -> Uncharacterized
yiiD, dtd, rbn, GCA_900068845_04656, typA -> Mixed, incl. Virulence factor BrkB, and Elongation factor G C-terminus
GCA_900068845_01031, GCA_900068845_01032, rsgA, orn, yfgC, GCA_900068845_04113 -> Mixed, incl. Zymogen, and Peptidase M48
acpS, pdxJ, recO, GCA_900068845_02479, lepA, GCA_900068845_02481, GCA_900068845_02482, GCA_900068845_02483, rpoE, GCA_900068845_02833, rpoE-2, GCA_900068845_02835 -> Mixed, incl. RNA polymerase sigma-70 like, and Positive regulation of translation
GCA_900068845_02479, lepA, GCA_900068845_02481, GCA_900068845_02482, GCA_900068845_02483, rpoE -> Mixed, incl. RNA polymerase sigma-70 like, and Positive regulation of translation
GCA_900068845_01624, cspC, hupB, cspE, cspD, serC, ihfB, ihfA, nudC, nfi, yjaG, hupA, GCA_900068845_04733 -> Mixed, incl. Histone-like DNA-binding protein, and Cold shock, CspA
GCA_900068845_01624, cspC, hupB, cspE, cspD -> Cold shock, CspA, and Histone-like DNA-binding protein
